# Glycolysis / Gluconeogenesis - Rufibacter tibetensis
KEGG pathway rti00010
Organism: Rufibacter tibetensis (Prokaryotes > Bacteria > Bacteroidota > Rufibacter)
Projected from a reference pathway through KEGG orthologs, so not all of it need apply to this organism.
Class: Metabolism > Carbohydrate metabolism

[Glycolysis (Embden-Meyerhof pathway), glucose => pyruvate (module M00001, complete in this genome)]
(1) alpha-D-Glucose => alpha-D-Glucose 6-phosphate. ATP + alpha-D-Glucose <=> ADP + alpha-D-Glucose 6-phosphate (R01786, EC 2.7.1.2). Catalysed by glucokinase: DC20_20530.
(2) alpha-D-Glucose 6-phosphate <=> D-Fructose 6-phosphate (R13199, EC 5.3.1.9). Catalysed by glucose-6-phosphate isomerase: pgi (DC20_12155).
(3) D-Fructose 6-phosphate => D-Fructose 1,6-bisphosphate. ATP + D-Fructose 6-phosphate <=> ADP + D-Fructose 1,6-bisphosphate (R00756, EC 2.7.1.11). Catalysed by 6-phosphofructokinase 1: DC20_21330; 6-phosphofructokinase 2: DC20_09240.
(4) D-Fructose 1,6-bisphosphate <=> Glycerone phosphate + D-Glyceraldehyde 3-phosphate (R01068, EC 4.1.2.13). Catalysed by fructose-bisphosphate aldolase, class II: DC20_09045.
(5) Glycerone phosphate <=> D-Glyceraldehyde 3-phosphate. D-Glyceraldehyde 3-phosphate <=> Glycerone phosphate (R01015, EC 5.3.1.1). Catalysed by triosephosphate isomerase (TIM): DC20_10295.
(6) D-Glyceraldehyde 3-phosphate <=> 3-Phospho-D-glyceroyl phosphate. D-Glyceraldehyde 3-phosphate + Orthophosphate + NAD+ <=> 3-Phospho-D-glyceroyl phosphate + NADH + H+ (R01061, EC 1.2.1.12). Catalysed by glyceraldehyde 3-phosphate dehydrogenase (phosphorylating): DC20_00140.
(7) 3-Phospho-D-glyceroyl phosphate <=> 3-Phospho-D-glycerate. ATP + 3-Phospho-D-glycerate <=> ADP + 3-Phospho-D-glyceroyl phosphate (R01512, EC 2.7.2.3). Catalysed by phosphoglycerate kinase: pgk (DC20_15895).
(8) 3-Phospho-D-glycerate <=> 2-Phospho-D-glycerate. 2-Phospho-D-glycerate <=> 3-Phospho-D-glycerate (R01518, EC 5.4.2.12). Catalysed by 2,3-bisphosphoglycerate-independent phosphoglycerate mutase: DC20_08875.
(9) 2-Phospho-D-glycerate <=> Phosphoenolpyruvate. 2-Phospho-D-glycerate <=> Phosphoenolpyruvate + H2O (R00658, EC 4.2.1.11). Catalysed by enolase 1/2/3: eno (DC20_11755).
(10) Phosphoenolpyruvate => Pyruvate. ATP + Pyruvate <=> ADP + Phosphoenolpyruvate (R00200, EC 2.7.1.40). Catalysed by pyruvate kinase: DC20_13015, DC20_17365.

[Gluconeogenesis, oxaloacetate => fructose-6P (module M00003, complete in this genome)]
(1) Oxaloacetate => Phosphoenolpyruvate. ATP + Oxaloacetate <=> ADP + Phosphoenolpyruvate + CO2 (R00341, EC 4.1.1.49). Catalysed by phosphoenolpyruvate carboxykinase (ATP): DC20_17675.
(2) Phosphoenolpyruvate <=> 2-Phospho-D-glycerate. Reaction R00658 (eno), as in step 9 of module M00001.
(3) 2-Phospho-D-glycerate <=> 3-Phospho-D-glycerate. Reaction R01518 (DC20_08875), as in step 8 of module M00001.
(4) 3-Phospho-D-glycerate <=> 3-Phospho-D-glyceroyl phosphate. Reaction R01512 (pgk), as in step 7 of module M00001.
(5) 3-Phospho-D-glyceroyl phosphate <=> D-Glyceraldehyde 3-phosphate. Reaction R01061 (DC20_00140), as in step 6 of module M00001.
(6) D-Glyceraldehyde 3-phosphate <=> Glycerone phosphate. Reaction R01015 (DC20_10295), as in step 5 of module M00001.
(7) Glycerone phosphate + D-Glyceraldehyde 3-phosphate <=> D-Fructose 1,6-bisphosphate. Reaction R01068 (DC20_09045), as in step 4 of module M00001.
(8) D-Fructose 1,6-bisphosphate => D-Fructose 6-phosphate. D-Fructose 1,6-bisphosphate + H2O <=> D-Fructose 6-phosphate + Orthophosphate (R00762, EC 3.1.3.11). Catalysed by fructose-1,6-bisphosphatase I: DC20_03165, DC20_15365.

[Pyruvate oxidation, pyruvate => acetyl-CoA (module M00307, complete in this genome)]
(1) Pyruvate + Thiamin diphosphate => 2-(alpha-Hydroxyethyl)thiamine diphosphate. Pyruvate + Thiamin diphosphate <=> 2-(alpha-Hydroxyethyl)thiamine diphosphate + CO2 (R00014, EC 1.2.4.1). Catalysed by pyruvate dehydrogenase E1 component subunit alpha: DC20_08340; pyruvate dehydrogenase E1 component subunit beta: DC20_16710.
(2) 2-(alpha-Hydroxyethyl)thiamine diphosphate + Enzyme N6-(lipoyl)lysine <=> [Dihydrolipoyllysine-residue acetyltransferase] S-acetyldihydrolipoyllysine + Thiamin diphosphate (R03270, EC 1.2.4.1). Catalysed by pyruvate dehydrogenase E1 component subunit alpha: DC20_08340; pyruvate dehydrogenase E1 component subunit beta: DC20_16710.
(3) [Dihydrolipoyllysine-residue acetyltransferase] S-acetyldihydrolipoyllysine <=> Acetyl-CoA + Enzyme N6-(dihydrolipoyl)lysine. Acetyl-CoA + Enzyme N6-(dihydrolipoyl)lysine <=> CoA + [Dihydrolipoyllysine-residue acetyltransferase] S-acetyldihydrolipoyllysine (R02569, EC 2.3.1.12). Catalysed by pyruvate dehydrogenase E2 component (dihydrolipoyllysine-residue acetyltransferase): DC20_16455.
Alternative to steps 1-3: Pyruvate => Acetyl-CoA. Pyruvate + CoA + NAD+ <=> Acetyl-CoA + CO2 + NADH + H+ (R00209, EC 1.2.1.104). Catalysed by pyruvate dehydrogenase E1 component subunit alpha: DC20_08340; pyruvate dehydrogenase E1 component subunit beta: DC20_16710; dihydrolipoyl dehydrogenase: DC20_10010, DC20_13730; pyruvate dehydrogenase E2 component (dihydrolipoyllysine-residue acetyltransferase): DC20_16455.
(4) Enzyme N6-(dihydrolipoyl)lysine <=> Enzyme N6-(lipoyl)lysine. Enzyme N6-(dihydrolipoyl)lysine + NAD+ <=> Enzyme N6-(lipoyl)lysine + NADH + H+ (R07618, EC 1.8.1.4). Catalysed by dihydrolipoyl dehydrogenase: DC20_10010, DC20_13730.

[Further reactions]
alpha-D-Glucose <=> beta-D-Glucose (R01602, EC 5.1.3.3). Catalysed by aldose 1-epimerase: DC20_10845, DC20_10875.
beta-D-Glucose => beta-D-Glucose 6-phosphate. ATP + beta-D-Glucose <=> ADP + beta-D-Glucose 6-phosphate (R01600, EC 2.7.1.2). Catalysed by glucokinase: DC20_20530.
alpha-D-Glucose 6-phosphate <=> beta-D-Glucose 6-phosphate (R02739, EC 5.3.1.9). Catalysed by glucose-6-phosphate isomerase: pgi.
alpha-D-Glucose 6-phosphate <=> beta-D-Fructose 6-phosphate (R02740, EC 5.3.1.9). Catalysed by glucose-6-phosphate isomerase: pgi.
D-Glyceraldehyde 3-phosphate => 3-Phospho-D-glycerate. D-Glyceraldehyde 3-phosphate + NADP+ + H2O <=> 3-Phospho-D-glycerate + NADPH + H+ (R01058, EC 1.2.1.9). Catalysed by glyceraldehyde-3-phosphate dehydrogenase (NADP+): DC20_19840.
Acetate => Acetyl-CoA. ATP + Acetate + CoA <=> AMP + Diphosphate + Acetyl-CoA (R00235, EC 6.2.1.1). Catalysed by acetyl-CoA synthetase: DC20_03355.
Acetaldehyde <=> Acetate. Acetaldehyde + NAD+ + H2O <=> Acetate + NADH + H+ (R00710, EC 1.2.1.3). Catalysed by aldehyde dehydrogenase (NAD+): DC20_10935.
Ethanol <=> Acetaldehyde. Ethanol + NADP+ <=> Acetaldehyde + NADPH + H+ (R00746, EC 1.1.1.2). Catalysed by alcohol dehydrogenase (NADP+): DC20_15645.
D-Glucose 1-phosphate => alpha-D-Glucose. D-Glucose 1-phosphate + H2O <=> alpha-D-Glucose + Orthophosphate (R00947, EC 3.1.3.10). Catalysed by glucose-1-phosphatase: DC20_15950.
D-Glucose 1-phosphate <=> alpha-D-Glucose 6-phosphate (R00959, EC 5.4.2.2). Catalysed by phosphoglucomutase: DC20_21110.

[Modules complete in this genome]
Glycolysis, core module involving three-carbon compounds (M00002)
Gluconeogenesis, oxaloacetate => fructose-6P (M00003)
Glycolysis (Embden-Meyerhof pathway), glucose => pyruvate (M00001)
Pyruvate oxidation, pyruvate => acetyl-CoA (M00307)
